Protein lipoylation via endogenous pathway in Pelolinea submarina

Class: Protein modification. Proteins placed by automatic annotation (unreviewed entries).

Sub-pathway: protein N(6)-(lipoyl)lysine from octanoyl-[acyl-carrier-protein]
Step 2 of 2: lipoyl synthase (EC 2.8.1.8). Genes: lipA (DFR64_2292, A0A347ZVR1)
  [[Fe-S] cluster scaffold protein carrying a second [4Fe-4S](2+) cluster] + N(6)-octanoyl-L-lysyl-[protein] + 2 oxidized [2Fe-2S]-[ferredoxin] + 2 S-adenosyl-L-methionine + 4 H(+) = [[Fe-S] cluster scaffold protein] + N(6)-[(R)-dihydrolipoyl]-L-lysyl-[protein] + 4 Fe(3+) + 2 hydrogen sulfide + 2 5'-deoxyadenosine + 2 L-methionine + 2 reduced [2Fe-2S]-[ferredoxin] [RHEA:16585]
